A KEGG organism pathway
Organism: Pseudomonas denitrificans (nom. rej.) (Prokaryotes > Bacteria > other Gammaproteobacteria > Halopseudomonas)
Projected from a reference pathway through KEGG orthologs, so not all of it need apply to this organism.

Reaction sequence 1:
1. L-Leucine <=> 4-Methyl-2-oxopentanoate. L-Leucine + 2-Oxoglutarate <=> 4-Methyl-2-oxopentanoate + L-Glutamate (R01090, EC 2.6.1.42). Catalysed by branched-chain amino acid aminotransferase: F1C79_28915.
2. 4-Methyl-2-oxopentanoate + Enzyme N6-(lipoyl)lysine => [Dihydrolipoyllysine-residue (2-methylpropanoyl)transferase] S-(3-methylbutanoyl)dihydrolipoyllysine. 4-Methyl-2-oxopentanoate + Thiamin diphosphate <=> 3-Methyl-1-hydroxybutyl-ThPP + CO2 (R07601, EC 1.2.4.4). Catalysed by 2-oxoisovalerate dehydrogenase E1 component subunit alpha: F1C79_07870; 2-oxoisovalerate dehydrogenase E1 component subunit beta: F1C79_07865. Then: 3-Methyl-1-hydroxybutyl-ThPP + Enzyme N6-(lipoyl)lysine <=> [Dihydrolipoyllysine-residue (2-methylpropanoyl)transferase] S-(3-methylbutanoyl)dihydrolipoyllysine + Thiamin diphosphate (R07602, EC 1.2.4.4). Catalysed by 2-oxoisovalerate dehydrogenase E1 component subunit alpha: F1C79_07870; 2-oxoisovalerate dehydrogenase E1 component subunit beta: F1C79_07865.
3. [Dihydrolipoyllysine-residue (2-methylpropanoyl)transferase] S-(3-methylbutanoyl)dihydrolipoyllysine => 3-Methylbutanoyl-CoA + Enzyme N6-(dihydrolipoyl)lysine. 3-Methylbutanoyl-CoA + Enzyme N6-(dihydrolipoyl)lysine <=> CoA + [Dihydrolipoyllysine-residue (2-methylpropanoyl)transferase] S-(3-methylbutanoyl)dihydrolipoyllysine (R04097, EC 2.3.1.168). Catalysed by 2-oxoisovalerate dehydrogenase E2 component (dihydrolipoyl transacylase): F1C79_07860.
4. Enzyme N6-(dihydrolipoyl)lysine => Enzyme N6-(lipoyl)lysine. Enzyme N6-(dihydrolipoyl)lysine + NAD+ <=> Enzyme N6-(lipoyl)lysine + NADH + H+ (R07618, EC 1.8.1.4). Catalysed by dihydrolipoyl dehydrogenase: lpdA (F1C79_04430), lpdA (F1C79_05190), lpdA (F1C79_07855).
5. From the product of step 3: 3-Methylbutanoyl-CoA => 3-Methylcrotonyl-CoA. 3-Methylbutanoyl-CoA + FAD <=> 3-Methylcrotonyl-CoA + FADH2 (R04095, EC 1.3.8.4, 1.3.8.7). Catalysed by acyl-CoA dehydrogenase: F1C79_04930, F1C79_09285, F1C79_09365, F1C79_11830, F1C79_11875, F1C79_12620, F1C79_21190, F1C79_24155; isovaleryl-CoA dehydrogenase: F1C79_04700.
6. 3-Methylcrotonyl-CoA => 3-Methylglutaconyl-CoA. ATP + 3-Methylcrotonyl-CoA + HCO3- <=> ADP + Orthophosphate + 3-Methylglutaconyl-CoA (R04138, EC 6.4.1.4). Catalysed by 3-methylcrotonyl-CoA carboxylase alpha subunit: F1C79_04685; 3-methylcrotonyl-CoA carboxylase beta subunit: F1C79_04695.
7. 3-Methylglutaconyl-CoA <=> (S)-3-Hydroxy-3-methylglutaryl-CoA. (S)-3-Hydroxy-3-methylglutaryl-CoA <=> 3-Methylglutaconyl-CoA + H2O (R02085, EC 4.2.1.18). Catalysed by methylglutaconyl-CoA hydratase: F1C79_04690.
8. (S)-3-Hydroxy-3-methylglutaryl-CoA => Acetoacetate. (S)-3-Hydroxy-3-methylglutaryl-CoA <=> Acetyl-CoA + Acetoacetate (R01360, EC 4.1.3.4). Catalysed by hydroxymethylglutaryl-CoA lyase: F1C79_04680.

Further reactions:
- L-Leucine <=> 4-Methyl-2-oxopentanoate. L-Leucine + H2O + NAD+ <=> 4-Methyl-2-oxopentanoate + Ammonia + NADH + H+ (R01088, EC 1.4.1.9). Catalysed by leucine dehydrogenase: F1C79_18210.
- 3-Methyl-2-oxobutanoic acid + Thiamin diphosphate => 2-Methyl-1-hydroxypropyl-ThPP. 3-Methyl-2-oxobutanoic acid + Thiamin diphosphate <=> 2-Methyl-1-hydroxypropyl-ThPP + CO2 (R07599, EC 1.2.4.4). Catalysed by 2-oxoisovalerate dehydrogenase E1 component subunit alpha: F1C79_07870; 2-oxoisovalerate dehydrogenase E1 component subunit beta: F1C79_07865.
- 2-Methyl-1-hydroxypropyl-ThPP + Enzyme N6-(lipoyl)lysine <=> [Dihydrolipoyllysine-residue (2-methylpropanoyl)transferase] S-(2-methylpropanoyl)dihydrolipoyllysine + Thiamin diphosphate (R07600, EC 1.2.4.4). Catalysed by 2-oxoisovalerate dehydrogenase E1 component subunit alpha: F1C79_07870; 2-oxoisovalerate dehydrogenase E1 component subunit beta: F1C79_07865.
- (S)-3-Methyl-2-oxopentanoic acid + Thiamin diphosphate => 2-Methyl-1-hydroxybutyl-ThPP. (S)-3-Methyl-2-oxopentanoic acid + Thiamin diphosphate <=> 2-Methyl-1-hydroxybutyl-ThPP + CO2 (R07603, EC 1.2.4.4). Catalysed by 2-oxoisovalerate dehydrogenase E1 component subunit alpha: F1C79_07870; 2-oxoisovalerate dehydrogenase E1 component subunit beta: F1C79_07865.
- Enzyme N6-(lipoyl)lysine + 2-Methyl-1-hydroxybutyl-ThPP => [Dihydrolipoyllysine-residue (2-methylpropanoyl)transferase] S-(2-methylbutanoyl)dihydrolipoyllysine + Thiamin diphosphate. 2-Methyl-1-hydroxybutyl-ThPP + Enzyme N6-(lipoyl)lysine <=> [Dihydrolipoyllysine-residue (2-methylpropanoyl)transferase] S-(2-methylbutanoyl)dihydrolipoyllysine + Thiamin diphosphate (R07604, EC 1.2.4.4). Catalysed by 2-oxoisovalerate dehydrogenase E1 component subunit alpha: F1C79_07870; 2-oxoisovalerate dehydrogenase E1 component subunit beta: F1C79_07865.
- [Dihydrolipoyllysine-residue (2-methylpropanoyl)transferase] S-(2-methylbutanoyl)dihydrolipoyllysine => (S)-2-Methylbutanoyl-CoA + Enzyme N6-(dihydrolipoyl)lysine. (S)-2-Methylbutanoyl-CoA + Enzyme N6-(dihydrolipoyl)lysine <=> CoA + [Dihydrolipoyllysine-residue (2-methylpropanoyl)transferase] S-(2-methylbutanoyl)dihydrolipoyllysine (R03174, EC 2.3.1.168). Catalysed by 2-oxoisovalerate dehydrogenase E2 component (dihydrolipoyl transacylase): F1C79_07860.
- (S)-2-Methylbutanoyl-CoA => 2-Methylbut-2-enoyl-CoA. (S)-2-Methylbutanoyl-CoA + Acceptor <=> 2-Methylbut-2-enoyl-CoA + Reduced acceptor (R03172, EC 1.3.8.7). Catalysed by acyl-CoA dehydrogenase: F1C79_04930, F1C79_09285, F1C79_09365, F1C79_11830, F1C79_11875, F1C79_12620, F1C79_21190, F1C79_24155.
- 2-Methylbut-2-enoyl-CoA => (2S,3S)-3-Hydroxy-2-methylbutanoyl-CoA. (2S,3S)-3-Hydroxy-2-methylbutanoyl-CoA <=> 2-Methylbut-2-enoyl-CoA + H2O (R04204, EC 4.2.1.17). Catalysed by enoyl-CoA hydratase: F1C79_07365, F1C79_07980; 3-hydroxyacyl-CoA dehydrogenase / enoyl-CoA hydratase / 3-hydroxybutyryl-CoA epimerase: F1C79_03795; 3-hydroxyacyl-CoA dehydrogenase / enoyl-CoA hydratase / 3-hydroxybutyryl-CoA epimerase / enoyl-CoA isomerase: fadB (F1C79_13675).
- (2S,3S)-3-Hydroxy-2-methylbutanoyl-CoA <=> 2-Methylacetoacetyl-CoA. (2S,3S)-3-Hydroxy-2-methylbutanoyl-CoA + NAD+ <=> 2-Methylacetoacetyl-CoA + NADH + H+ (R04203, EC 1.1.1.35). Catalysed by 3-hydroxyacyl-CoA dehydrogenase / enoyl-CoA hydratase / 3-hydroxybutyryl-CoA epimerase: F1C79_03795; 3-hydroxyacyl-CoA dehydrogenase / enoyl-CoA hydratase / 3-hydroxybutyryl-CoA epimerase / enoyl-CoA isomerase: fadB.
- 2-Methylacetoacetyl-CoA => Propanoyl-CoA + Acetyl-CoA. Propanoyl-CoA + Acetyl-CoA <=> CoA + 2-Methylacetoacetyl-CoA (R00927, EC 2.3.1.16). Catalysed by acetyl-CoA acyltransferase: F1C79_08815, fadA (F1C79_13670), F1C79_15130.
- Acetyl-CoA <=> Acetoacetyl-CoA. 2 Acetyl-CoA <=> CoA + Acetoacetyl-CoA (R00238, EC 2.3.1.16, 2.3.1.9). Catalysed by acetyl-CoA C-acetyltransferase: F1C79_08815, F1C79_03790, F1C79_04915, F1C79_08040, F1C79_11855, F1C79_18485, F1C79_19580, F1C79_20150; acetyl-CoA acyltransferase: F1C79_08815, fadA, F1C79_15130.
- [Dihydrolipoyllysine-residue (2-methylpropanoyl)transferase] S-(2-methylpropanoyl)dihydrolipoyllysine => 2-Methylpropanoyl-CoA + Enzyme N6-(dihydrolipoyl)lysine. 2-Methylpropanoyl-CoA + Enzyme N6-(dihydrolipoyl)lysine <=> CoA + [Dihydrolipoyllysine-residue (2-methylpropanoyl)transferase] S-(2-methylpropanoyl)dihydrolipoyllysine (R02662, EC 2.3.1.168). Catalysed by 2-oxoisovalerate dehydrogenase E2 component (dihydrolipoyl transacylase): F1C79_07860.
- 2-Methylpropanoyl-CoA => 2-Methylprop-2-enoyl-CoA. 2-Methylpropanoyl-CoA + Acceptor <=> 2-Methylprop-2-enoyl-CoA + Reduced acceptor (R02661, EC 1.3.8.7). Catalysed by acyl-CoA dehydrogenase: F1C79_04930, F1C79_09285, F1C79_09365, F1C79_11830, F1C79_11875, F1C79_12620, F1C79_21190, F1C79_24155.
- 2-Methylprop-2-enoyl-CoA => (S)-3-Hydroxyisobutyryl-CoA. 2-Methylprop-2-enoyl-CoA + H2O <=> (S)-3-Hydroxyisobutyryl-CoA (R04224, EC 4.2.1.17). Catalysed by enoyl-CoA hydratase: F1C79_07365, F1C79_07980; 3-hydroxyacyl-CoA dehydrogenase / enoyl-CoA hydratase / 3-hydroxybutyryl-CoA epimerase: F1C79_03795; 3-hydroxyacyl-CoA dehydrogenase / enoyl-CoA hydratase / 3-hydroxybutyryl-CoA epimerase / enoyl-CoA isomerase: fadB.
- (S)-3-Hydroxyisobutyrate <=> (S)-Methylmalonate semialdehyde. (S)-3-Hydroxyisobutyrate + NAD+ <=> (S)-Methylmalonate semialdehyde + NADH + H+ (R05066, EC 1.1.1.31). Catalysed by 3-hydroxyisobutyrate dehydrogenase: mmsB (F1C79_09600).
- (S)-Methylmalonate semialdehyde => Methylmalonate. (S)-Methylmalonate semialdehyde + NAD+ + H2O <=> Methylmalonate + NADH + H+ (R03869, EC 1.2.1.3). Catalysed by aldehyde dehydrogenase (NAD+): F1C79_24135.
- Methylmalonate => (R)-Methylmalonyl-CoA. Methylmalonate + CoA + ATP <=> (R)-Methylmalonyl-CoA + AMP + Diphosphate (R03383, EC 6.2.1.-). Catalysed by malonyl-CoA/methylmalonyl-CoA synthetase: F1C79_26250.
- 3-Methylcrotonyl-CoA <=> 3-Hydroxyisovaleryl-CoA. 3-Hydroxyisovaleryl-CoA <=> 3-Methylcrotonyl-CoA + H2O (R04137, EC 4.2.1.17). Catalysed by enoyl-CoA hydratase: F1C79_07365, F1C79_07980; 3-hydroxyacyl-CoA dehydrogenase / enoyl-CoA hydratase / 3-hydroxybutyryl-CoA epimerase: F1C79_03795; 3-hydroxyacyl-CoA dehydrogenase / enoyl-CoA hydratase / 3-hydroxybutyryl-CoA epimerase / enoyl-CoA isomerase: fadB.
- Acetoacetate => Acetoacetyl-CoA. ATP + Acetoacetate + CoA <=> AMP + Diphosphate + Acetoacetyl-CoA (R01357, EC 6.2.1.16). Catalysed by acetoacetyl-CoA synthetase: F1C79_04655.
- L-Valine <=> 3-Methyl-2-oxobutanoic acid. L-Valine + 2-Oxoglutarate <=> 3-Methyl-2-oxobutanoic acid + L-Glutamate (R01214, EC 2.6.1.42). Catalysed by branched-chain amino acid aminotransferase: F1C79_28915.
- L-Valine <=> 3-Methyl-2-oxobutanoic acid. L-Valine + H2O + NAD+ <=> 3-Methyl-2-oxobutanoic acid + Ammonia + NADH + H+ (R01434, EC 1.4.1.9). Catalysed by leucine dehydrogenase: F1C79_18210.
- 2-Methyl-3-oxopropanoate => Propanoyl-CoA. 2-Methyl-3-oxopropanoate + CoA + NAD+ <=> Propanoyl-CoA + CO2 + NADH + H+ (R00922, EC 1.2.1.27). Catalysed by malonate-semialdehyde dehydrogenase (acetylating) / methylmalonate-semialdehyde dehydrogenase: F1C79_09595, F1C79_25300.
- L-Isoleucine <=> (S)-3-Methyl-2-oxopentanoic acid. L-Isoleucine + 2-Oxoglutarate <=> (S)-3-Methyl-2-oxopentanoic acid + L-Glutamate (R02199, EC 2.6.1.42). Catalysed by branched-chain amino acid aminotransferase: F1C79_28915.
- L-3-Aminoisobutanoate <=> (S)-Methylmalonate semialdehyde. L-Alanine + (S)-Methylmalonate semialdehyde <=> Pyruvate + L-3-Aminoisobutanoate (R04187, EC 2.6.1.18). Catalysed by beta-alanine--pyruvate transaminase: F1C79_25290.

Other genes on the map:
- F1C79_08035: CoA transferase subunit

The pathway described above: Valine, leucine and isoleucine degradation - Pseudomonas denitrificans (nom. rej.)
KEGG pathway pden00280
Class: Metabolism > Amino acid metabolism

Modules complete in this genome:
- Leucine degradation, leucine => acetoacetate + acetyl-CoA (M00036)
